Pathway: Glutathione metabolism - Marinobacter similis
KEGG pathway msx00480
Organism: Marinobacter similis (Prokaryotes > Bacteria > other Gammaproteobacteria > Marinobacter)
Derived from the reference map by orthology, which does not show that the pathway is active here.
Class: Metabolism > Metabolism of other amino acids

## Reactions
gamma-L-Glutamyl-L-cysteine => Glutathione. ATP + gamma-L-Glutamyl-L-cysteine + Glycine <=> ADP + Orthophosphate + Glutathione (R00497, EC 6.3.2.3). Catalysed by glutathione synthase: AU14_15765.
5-Oxoproline => L-Glutamate. ATP + 5-Oxoproline + 2 H2O <=> ADP + Orthophosphate + L-Glutamate (R00251, EC 3.5.2.9). Catalysed by 5-oxoprolinase (ATP-hydrolysing) subunit A: AU14_05875.
NADPH + Glutathione disulfide => NADP+ + Glutathione. 2 Glutathione + NADP+ <=> Glutathione disulfide + NADPH + H+ (R00115, EC 1.8.1.7). Catalysed by glutathione reductase (NADPH): AU14_02460.
Glutathione => Glutathione disulfide. Hydrogen peroxide + 2 Glutathione <=> Glutathione disulfide + 2 H2O (R00274, EC 1.11.1.9). Catalysed by glutathione peroxidase: AU14_00450, AU14_10925.
Cys-Gly => Glycine + L-Cysteine. Cys-Gly + H2O <=> L-Cysteine + Glycine (R00899, EC 3.4.11.1, 3.4.11.2). Catalysed by leucyl aminopeptidase: AU14_05755; aminopeptidase N: pepN (AU14_16440).
RX + Glutathione => R-S-Glutathione. RX + Glutathione <=> Halide + R-S-Glutathione (R03522, EC 2.5.1.18). Catalysed by glutathione S-transferase: AU14_05370, AU14_05760, AU14_08360, AU14_15525, AU14_08035.
R-S-Cysteinylglycine => S-Substituted L-cysteine + Glycine. R-S-Cysteinylglycine + H2O <=> S-Substituted L-cysteine + Glycine (R04951, EC 3.4.11.1, 3.4.11.2). Catalysed by leucyl aminopeptidase: AU14_05755; aminopeptidase N: pepN.
Glutathione => Glutathione disulfide. 2 Glutathione + ROOH <=> Glutathione disulfide + H2O + ROH (R12578, EC 1.11.1.27). Catalysed by glutaredoxin/glutathione-dependent peroxiredoxin: AU14_15670.
L-Ornithine => Putrescine. L-Ornithine <=> Putrescine + CO2 (R00670, EC 4.1.1.17). Catalysed by ornithine decarboxylase: AU14_07065.
